Organism: Lotus japonicus
Source: MapMan bin assignment (PLAZA 5.0)

Phosphatidylinositol kinase component (1):
Lj1g0008728

Regulatory component RAPTOR (1):
Lj1g0007869

Regulatory component LST8 (1):
Lj6g0012418

MapMan bin: Multi-process regulation > TOR (Target Of Rapamycin) signalling > TORC complex
Identifier: 27.10.1
Parent bin: Multi-process regulation > TOR (Target Of Rapamycin) signalling
Child terms with annotated genes: Multi-process regulation > TOR (Target Of Rapamycin) signalling > TORC complex > phosphatidylinositol kinase component TOR (1); Multi-process regulation > TOR (Target Of Rapamycin) signalling > TORC complex > regulatory component RAPTOR (1); Multi-process regulation > TOR (Target Of Rapamycin) signalling > TORC complex > regulatory component LST8 (1)
